Thiamine metabolism - Serpentinimonas maccroryi
KEGG pathway cbab00730
Organism: Serpentinimonas maccroryi (Prokaryotes > Bacteria > Betaproteobacteria > Serpentinimonas)
The steps and any description are KEGG's general ones. This genome's genes are matched to them by orthology.
Class: Metabolism > Metabolism of cofactors and vitamins

Thiamine biosynthesis, prokaryotes, AIR (+ DXP/glycine) => TMP/TPP (module M00895, partly present):
(1) Sulfur-carrier protein => Adenylyl-[sulfur-carrier protein]. Reaction R07459. No gene is listed for this step.
(2) Adenylyl-[sulfur-carrier protein] => Thiocarboxy-[sulfur-carrier protein]. Reaction R07461. No gene is listed for this step.
(3) New starting compound: Glycine => Iminoglycine. Glycine + Oxygen <=> Iminoglycine + Hydrogen peroxide (R07463, EC 1.4.3.19). Catalysed by glycine oxidase: thiO (SMCB_1256).
(4) 1-Deoxy-D-xylulose 5-phosphate + Iminoglycine + Thiocarboxy-[sulfur-carrier protein] => 2-[(2R,5Z)-2-Carboxy-4-methylthiazol-5(2H)-ylidene]ethyl phosphate. 1-Deoxy-D-xylulose 5-phosphate + Iminoglycine + Thiocarboxy-[sulfur-carrier protein] <=> 2-[(2R,5Z)-2-Carboxy-4-methylthiazol-5(2H)-ylidene]ethyl phosphate + Sulfur-carrier protein + 2 H2O (R10247, EC 2.8.1.10). Catalysed by thiazole synthase: thiG (SMCB_1258).
(5) 2-[(2R,5Z)-2-Carboxy-4-methylthiazol-5(2H)-ylidene]ethyl phosphate => 2-(2-Carboxy-4-methylthiazol-5-yl)ethyl phosphate. Reaction R09977. No gene is listed for this step.
(6) New starting compound: Aminoimidazole ribotide => 4-Amino-2-methyl-5-(phosphooxymethyl)pyrimidine. Aminoimidazole ribotide + S-Adenosyl-L-methionine <=> 4-Amino-2-methyl-5-(phosphooxymethyl)pyrimidine + 5'-Deoxyadenosine + L-Methionine + Formate + CO (R03472, EC 4.1.99.17). Catalysed by phosphomethylpyrimidine synthase: thiC (SMCB_1057).
(7) 4-Amino-2-methyl-5-(phosphooxymethyl)pyrimidine => 4-Amino-5-hydroxymethyl-2-methylpyrimidine diphosphate. ATP + 4-Amino-2-methyl-5-(phosphooxymethyl)pyrimidine <=> ADP + 4-Amino-5-hydroxymethyl-2-methylpyrimidine diphosphate (R04509, EC 2.7.4.7). Catalysed by hydroxymethylpyrimidine/phosphomethylpyrimidine kinase: SMCB_1255, SMCB_1578.
(8) 4-Amino-5-hydroxymethyl-2-methylpyrimidine diphosphate + 2-(2-Carboxy-4-methylthiazol-5-yl)ethyl phosphate => Thiamin monophosphate. 4-Amino-5-hydroxymethyl-2-methylpyrimidine diphosphate + 2-(2-Carboxy-4-methylthiazol-5-yl)ethyl phosphate <=> Thiamin monophosphate + Diphosphate + CO2 (R10712, EC 2.5.1.3). Catalysed by thiamine-phosphate pyrophosphorylase: SMCB_1259.
(9) Thiamin monophosphate => Thiamin diphosphate. ATP + Thiamin monophosphate <=> ADP + Thiamin diphosphate (R00617, EC 2.7.4.16). Catalysed by thiamine-monophosphate kinase: SMCB_2090.

Thiamine salvage pathway, HMP/HET => TMP (module M00899, partly present):
(1) 5-(2-Hydroxyethyl)-4-methylthiazole => 4-Methyl-5-(2-phosphooxyethyl)thiazole. Reaction R04448. No gene is listed for this step.
(2) New starting compound: 4-Amino-5-hydroxymethyl-2-methylpyrimidine => 4-Amino-2-methyl-5-(phosphooxymethyl)pyrimidine. ATP + 4-Amino-5-hydroxymethyl-2-methylpyrimidine <=> ADP + 4-Amino-2-methyl-5-(phosphooxymethyl)pyrimidine (R03471, EC 2.7.1.49). Catalysed by hydroxymethylpyrimidine/phosphomethylpyrimidine kinase: SMCB_1255, SMCB_1578.
(3) 4-Amino-2-methyl-5-(phosphooxymethyl)pyrimidine => 4-Amino-5-hydroxymethyl-2-methylpyrimidine diphosphate. Reaction R04509 (SMCB_1255, SMCB_1578), as in step 7 of module M00895.
(4) 4-Amino-5-hydroxymethyl-2-methylpyrimidine diphosphate + 4-Methyl-5-(2-phosphooxyethyl)thiazole => Thiamin monophosphate. 4-Amino-5-hydroxymethyl-2-methylpyrimidine diphosphate + 4-Methyl-5-(2-phosphooxyethyl)thiazole <=> Diphosphate + Thiamin monophosphate (R03223, EC 2.5.1.3). Catalysed by thiamine-phosphate pyrophosphorylase: SMCB_1259.

Further reactions:
Thiamin monophosphate => Thiamine. Thiamin monophosphate + H2O <=> Thiamine + Orthophosphate (R02135, EC 3.1.3.1, 3.1.3.100). Catalysed by alkaline phosphatase: SMCB_0234; ribosome biogenesis GTPase / thiamine phosphate phosphatase: SMCB_0271.
Thiamin diphosphate => Thiamin monophosphate. Thiamin diphosphate + H2O <=> Thiamin monophosphate + Orthophosphate (R00615, EC 3.6.1.-). Catalysed by ribosome biogenesis GTPase / thiamine phosphate phosphatase: SMCB_0271.
Thiamin diphosphate => Thiamin triphosphate. Thiamin diphosphate + ADP <=> Thiamin triphosphate + AMP (R11319, EC 2.7.4.3). Catalysed by adenylate kinase: adk (SMCB_1018).
D-Glyceraldehyde 3-phosphate + Pyruvate => 1-Deoxy-D-xylulose 5-phosphate. Pyruvate + D-Glyceraldehyde 3-phosphate <=> 1-Deoxy-D-xylulose 5-phosphate + CO2 (R05636, EC 2.2.1.7). Catalysed by 1-deoxy-D-xylulose-5-phosphate synthase: SMCB_0287.
[Enzyme]-cysteine + L-Cysteine => [Enzyme]-S-sulfanylcysteine. [Enzyme]-cysteine + L-Cysteine <=> [Enzyme]-S-sulfanylcysteine + L-Alanine (R07460, EC 2.8.1.7). Catalysed by cysteine desulfurase: iscS (SMCB_0428).
